Siroheme biosynthesis in Tumebacillus permanentifrigoris

Class: Porphyrin-containing compound metabolism. Proteins placed by automatic annotation (unreviewed entries).

Sub-pathway: sirohydrochlorin from precorrin-2
Step 1 of 1: precorrin-2 dehydrogenase (EC 1.3.1.76). Genes: C7459_10265 (A0A316DCX6)
  precorrin-2 + NAD(+) = sirohydrochlorin + NADH + 2 H(+) [RHEA:15613]
